Organism: Tarenaya hassleriana
Source: MapMan bin assignment (PLAZA 5.0)

Dehydrogenase (6):
THA.LOC104802868 THA.LOC104818299 THA.LOC104805919 THA.LOC104817936 THA.LOC104801660 THA.LOC104821147

MapMan bin: Nutrient uptake > nitrogen assimilation > glutamate deamination
Identifier: 25.1.5
Parent bin: Nutrient uptake > nitrogen assimilation
Child terms with annotated genes: Nutrient uptake > nitrogen assimilation > glutamate deamination > glutamate dehydrogenase (6)
